EMBL GEMs Anaerorhabdus furcosa ATCC 25662: Tyrosine, Tryptophan, and Phenylalanine Metabolism
Organism: Anaerorhabdus furcosa ATCC 25662
14 reactions and 14 genes.
The model file names no subsystems; reactions are grouped by the subsystem or pathway that their identifiers have in BiGG, VMH, KEGG or MetaCyc, so a group may be only a fragment of its pathway.

- D-Erythrose 4-phosphate + H2O + Phosphoenolpyruvate → 2-Dehydro-3-deoxy-D-arabino-heptonate 7-phosphate + Phosphate in the cytosol. 3-deoxy-D-arabino-heptulosonate 7-phosphate synthetase (EC 2.5.1.54), encoded by WP_078711575.1 or WP_078712602.1.
- 2-Dehydro-3-deoxy-D-arabino-heptonate 7-phosphate → 3-Dehydroquinate + Phosphate in the cytosol. 3-dehydroquinate synthase (EC 4.2.3.4), encoded by WP_078712599.1.
- 3-Dehydroquinate → 3-Dehydroshikimate + H2O in the cytosol. 3-dehydroquinate dehydratase, irreversible (EC 4.2.1.10), encoded by WP_078712605.1.
- 3-Dehydroshikimate + H+ + NADPH ⇌ NADP+ + Shikimate in the cytosol. Shikimate dehydrogenase (EC 1.1.1.282), encoded by WP_078712601.1.
- ATP + Shikimate → ADP + H+ + Shikimate 5-phosphate in the cytosol. Shikimate kinase (EC 2.7.1.71), no gene assigned.
- Phosphoenolpyruvate + Shikimate 5-phosphate ⇌ 5-O-(1-Carboxyvinyl)-3-phosphoshikimate + Phosphate in the cytosol. 3-phosphoshikimate 1-carboxyvinyltransferase (EC 2.5.1.19), encoded by WP_078712603.1.
- 5-O-(1-Carboxyvinyl)-3-phosphoshikimate → Chorismate + Phosphate in the cytosol. Chorismate synthase (EC 4.2.3.5), encoded by WP_078712600.1.
- Chorismate → Prephenate in the cytosol. Chorismate mutase (EC 5.4.99.5), encoded by WP_078711239.1 or WP_078712597.1 or WP_078712602.1.
- NAD+ + Prephenate → 3-(4-Hydroxyphenyl)pyruvate + CO2 + NADH in the cytosol. Prephenate dehydrogenase (EC 1.3.1.12), encoded by WP_078712604.1.
- 2-Oxoglutarate + L-Tyrosine ⇌ 3-(4-Hydroxyphenyl)pyruvate + L-Glutamate in the cytosol. Tyrosine transaminase (EC 2.6.1.1, 2.6.1.5, 2.6.1.57), encoded by WP_078710605.1 or WP_078710666.1 or WP_078710785.1 or WP_078711219.1.
- 2-Oxoglutarate + L-Phenylalanine ⇌ L-Glutamate + Phenylpyruvate in the cytosol. Phenylalanine transaminase (EC 2.6.1.9), encoded by WP_078710605.1 or WP_078710666.1 or WP_078710785.1 or WP_078711219.1.
- H+ + Prephenate → CO2 + H2O + Phenylpyruvate in the cytosol. Prephenate dehydratase (EC 4.2.1.91), encoded by WP_078712597.1.
- H+ + Indolepyruvate ⇌ CO2 + Indole 3 acetaldehyde in the cytosol. Indole 3 pyruvate decarboxylase (EC 4.1.1.74), no gene assigned.
- H2O + L-Tryptophan ⇌ Indole + Ammonium + Pyruvate in the cytosol. Tryptophanase (L-tryptophan) (EC 4.1.99.1), no gene assigned.